Organism: Psychrosphaera aestuarii PSC101, genome GCF_017948405.1 (Gammaproteobacteria); 9 of 12 orthologous groups of one pathway present.

- AtpA, FoF1-type ATP synthase, alpha subunit (COG0056; EC 7.1.2.2): J9318_RS01480 (WP_210560750.1, 513 aa)
- AtpD, FoF1-type ATP synthase, beta subunit (COG0055; EC 7.1.2.2): J9318_RS01490 (WP_210560752.1, 459 aa)
- AtpG, FoF1-type ATP synthase, gamma subunit (COG0224; EC 7.1.2.2): J9318_RS01485 (WP_210560751.1, 286 aa)
- AtpH, FoF1-type ATP synthase, delta subunit (COG0712; EC 7.1.2.2): J9318_RS01475 (WP_210560749.1, 177 aa)
- AtpC, FoF1-type ATP synthase, epsilon subunit (COG0355; EC 7.1.2.2): J9318_RS01495 (WP_210560753.1, 139 aa)
- AtpB, FoF1-type ATP synthase, membrane subunit a (COG0356; EC 7.1.2.2): J9318_RS01460 (WP_210560747.1, 267 aa)
- AtpF, FoF1-type ATP synthase, membrane subunit b or b' (COG0711; EC 7.1.2.2): J9318_RS01470 (WP_210560748.1, 156 aa)
- AtpE, FoF1-type ATP synthase, membrane subunit c/Archaeal/vacuolar-type H+-ATPase, subunit K (COG0636; EC 7.1.2.2): J9318_RS01465 (WP_105051295.1, 72 aa)
- AtpI, FoF1-type ATP synthase accessory protein AtpI (COG3312; EC 7.1.2.2): J9318_RS01455 (WP_210560746.1, 128 aa)
Not found in this genome: AtpZ (COG5336), Atp1 (COG5756), AtpR (COG5757)

Pathway or system: FoF1-type ATP synthase.
